Pathway: Phosphotransferase system (PTS) - Pseudolysobacter antarcticus
KEGG pathway xbc02060
Organism: Pseudolysobacter antarcticus (Prokaryotes > Bacteria > other Gammaproteobacteria > Pseudolysobacter)
Derived from the reference map by orthology, which does not show that the pathway is active here.
Only part of this genome's gene assignments is listed here.
Class: Environmental Information Processing > Membrane transport

Interactions and regulation (reference wiring, genes placed by orthology):
  Key: -> activation, -| inhibition, => induced expression, =| repressed expression, --- binding, -+- dissociation, ..> indirect effect, -/- lost interaction, ... state change.
  D-Mannose is linked to ELE36_04200 [manXa] (relation type not given)
  ELE36_04200 [manXa] is linked to D-Mannose 6-phosphate (relation type not given)

Genes:
  ELE36_04200: PTS fructose IIA subunit family protein [K02793; EC 2.7.1.191]
  ptsP (ELE36_04190): phosphoenolpyruvate--protein phosphotransferase [K08483; EC 2.7.3.9]
